Phosphatidylglycerol biosynthesis in Psychrosphaera haliotis

Class: Phospholipid metabolism. Proteins placed by automatic annotation (unreviewed entries).

Sub-pathway: phosphatidylglycerol from CDP-diacylglycerol
Step 2 of 2: phosphatidylglycerophosphatase (EC 3.1.3.27). Genes: GNP35_06370 (A0A6N8FCQ5)
  a 1,2-diacyl-sn-glycero-3-phospho-(1'-sn-glycero-3'-phosphate) + H2O = a 1,2-diacyl-sn-glycero-3-phospho-(1'-sn-glycerol) + phosphate [RHEA:33751]
